Pyridoxal phosphate biosynthesis in Thermococcus kodakarensis KOD1

Genome GCF_000009965.1 (Euryarchaeota); 3 of 8 orthologous groups present.

- PdxB, 4-phosphoerythronate dehydrogenase (COG1052; EC 1.1.1.290): TK_RS02715 (WP_011249506.1, 333 aa), TK_RS03375 (WP_011249634.1, 333 aa)
  4-phospho-D-erythronate + NAD(+) = (R)-3-hydroxy-2-oxo-4-phosphooxybutanoate + NADH + H(+)
- SNZ1, Pyridoxal 5'-phosphate synthase subunit PdxS (COG0214; EC 4.3.3.6): TK_RS01065 (WP_011249172.1, 335 aa)
  aldehydo-D-ribose 5-phosphate + D-glyceraldehyde 3-phosphate + L-glutamine = pyridoxal 5'-phosphate + L-glutamate + phosphate + 3 H2O + H(+)
- SNZ2, Pyridoxal 5'-phosphate synthase subunit PdxT (glutamine amidotransferase) (COG0311; EC 4.3.3.6): TK_RS01060 (WP_011249171.1, 197 aa)
  aldehydo-D-ribose 5-phosphate + D-glyceraldehyde 3-phosphate + L-glutamine = pyridoxal 5'-phosphate + L-glutamate + phosphate + 3 H2O + H(+)
Not found in this genome: dxs (COG1154), pdxA (COG1995), pdxJ (COG0854), pdxK (COG2240), pdxH (COG0259)
